L-methionine biosynthesis via salvage pathway in Negativicoccus succinicivorans

Class: Amino-acid biosynthesis. Proteins placed by automatic annotation (unreviewed entries).

Sub-pathway: L-methionine from S-methyl-5-thio-alpha-D-ribose 1-phosphate
Step 1 of 6: S-methyl-5-thioribose-1-phosphate isomerase (EC 5.3.1.23). Genes: mtnA (HNR45_000195, A0A841R0B1)
  5-(methylsulfanyl)-alpha-D-ribose 1-phosphate = 5-(methylsulfanyl)-D-ribulose 1-phosphate [RHEA:19989]
